Carbohydrate-active enzymes of one genome, by CAZy family (locus or protein name [GenBank protein]).
Glycoside Hydrolases (GH) in 20 proteins; GlycosylTransferases (GT) in 24 proteins; Carbohydrate Esterases (CE) in 4 proteins; Carbohydrate-Binding Modules (CBM) in 11 proteins

GH1 (1): DRO_A0134 [UID71723.1]
GH3 (1): DRO_1323 [UID70320.1]
GH13 (7): DRO_0462 [UID69467.1]; DRO_0925 [UID69925.1]; DRO_0721 [UID69723.1]; DRO_1364 [UID70360.1]; DRO_1138 [UID70135.1]; DRO_2011 [UID71004.1]; DRO_1454 [UID70450.1]
GH19 (1): DRO_A0117 [UID71706.1]
GH26 (1): DRO_0336 [UID69343.1]
GH77 (1): DRO_1614 [UID70610.1]
GH114 (1): DRO_0163 [UID69173.1]
GH133 (1): DRO_0191 [UID69199.1]
GH166 (1): DRO_0704 [UID69706.1]
GH191 (1): DRO_0703 [UID69705.1]
GT1 (1): DRO_A0322 [UID71902.1]
GT2 (6): DRO_A0283 [UID71867.1]; DRO_1075 [UID70073.1]; DRO_A0036 [UID71625.1]; DRO_0089 [UID69100.1]; DRO_A0037 [UID71626.1]; DRO_1222 [UID70219.1]
GT4 (8): DRO_1535 [UID70531.1]; DRO_A0039 [UID71628.1]; DRO_0711 [UID69713.1]; DRO_1223 [UID70220.1]; DRO_A0038 [UID71627.1]; DRO_0442 [UID69447.1]; DRO_A0364 [UID71942.1]; DRO_0862 [UID69862.1]
GT5 (1): DRO_0594 [UID69596.1]
GT26 (1): DRO_1621 [UID70617.1]
GT28 (2): DRO_1071 [UID70069.1]; DRO_0626 [UID69628.1]
GT35 (1): DRO_2167 [UID71158.1]
GT51 (2): DRO_0478 [UID69483.1]; DRO_1402 [UID70398.1]
GT119 (1): DRO_2471 [UID71453.1]
GT121 (1): DRO_A0045 [UID71634.1]
CE4 (2): DRO_1072 [UID70070.1]; DRO_1582 [UID70578.1]
CE9 (1): DRO_A0064 [UID71653.1]
CE14 (1): DRO_0448 [UID69453.1]
CBM41+CBM41+CBM48+GH13 (1): DRO_0404 [UID69409.1]
CBM48+GH13 (2): DRO_0463 [UID69468.1]; DRO_0261 [UID69269.1]
CBM50 (3): DRO_0883 [UID69883.1]; DRO_0844 [UID69845.1]; DRO_1728 [UID70723.1]
CBM50+CBM50 (1): DRO_1316 [UID70313.1]
CBM50+CBM50+CBM50 (1): DRO_2265 [UID71253.1]
CBM50+CBM50+CBM50+CBM50+CBM50+CBM50 (1): DRO_0904 [UID69904.1]
CBMnc+GH13 (1): DRO_1827 [UID70822.1]

This is Deinococcus radiodurans R1 = ATCC 13939 = DSM 20539.